Tetrahydrofolate interconversion in Mycoplasmopsis mustelae

Class: One-carbon metabolism. Proteins placed by automatic annotation (unreviewed entries).

Member: glycine hydroxymethyltransferase (EC 2.1.2.1). Genes: glyA (BCF59_0686, A0A4V3FNU4)
  (6R)-5,10-methylene-5,6,7,8-tetrahydrofolate + glycine + H2O = (6S)-5,6,7,8-tetrahydrofolate + L-serine [RHEA:15481]
Member: methenyltetrahydrofolate cyclohydrolase (EC 3.5.4.9); methylenetetrahydrofolate dehydrogenase (NADP(+)) (EC 1.5.1.5). Genes: folD (BCF59_0098, A0A4V3FNW3)
  (6R)-5,10-methenyltetrahydrofolate + H2O = (6R)-10-formyltetrahydrofolate + H(+) [RHEA:23700]
  (6R)-5,10-methylene-5,6,7,8-tetrahydrofolate + NADP(+) = (6R)-5,10-methenyltetrahydrofolate + NADPH [RHEA:22812]
